# Cell cycle organisation > cell cycle control > cyclin-dependent regulation > cyclin-dependent protein kinase complex > catalytic component CDKB

Organism: Durio zibethinus
Source: MapMan bin assignment (PLAZA 5.0)

Genes assigned to this bin (4):
Duzib264G1112 Duzib093G0878 Duzib187G0500 Duzib041G0235

Identifier: 13.1.1.2.2
Parent bin: Cell cycle organisation > cell cycle control > cyclin-dependent regulation > cyclin-dependent protein kinase complex
